XMP biosynthesis via salvage pathway in Belnapia rosea

Class: Purine metabolism. Proteins placed by automatic annotation (unreviewed entries).

Sub-pathway: XMP from xanthine
Step 1 of 1: xanthine phosphoribosyltransferase (EC 2.4.2.22); hypoxanthine phosphoribosyltransferase (EC 2.4.2.8). Genes: gpt (SAMN04487779_10118, A0A1G6WNS0)
  XMP + diphosphate = xanthine + 5-phospho-alpha-D-ribose 1-diphosphate [RHEA:10800]
  GMP + diphosphate = guanine + 5-phospho-alpha-D-ribose 1-diphosphate [RHEA:25424]
  IMP + diphosphate = hypoxanthine + 5-phospho-alpha-D-ribose 1-diphosphate [RHEA:17973]
